A KEGG organism pathway
Organism: Asparagus officinalis (garden asparagus) (Eukaryotes > Plants > Monocots > Asparagus family)
Genes are placed on KEGG's reference pathway by orthology. The organism may not use every step.
Only part of this genome's gene assignments is listed here.

[Genes]
109823232: DNA polymerase delta catalytic subunit [K02327; EC 2.7.7.7]
109836584: DNA polymerase delta small subunit [K02328]
109847922: single-stranded DNA-binding protein, mitochondrial [K03111]
109825967: uncharacterized protein LOC109825967 [K03504]
109825400: DNA polymerase delta subunit 4 [K03505]
109821994: proliferating cell nuclear antigen-like [K04802]
109850145: proliferating cell nuclear antigen [K04802]
109831252: uncharacterized protein LOC109831252 [K07456]
109844619: replication protein A 70 kDa DNA-binding subunit A [K07466]
109848350: LOW QUALITY PROTEIN: replication protein A 70 kDa DNA-binding subunit A-like [K07466]
109849301: replication protein A 70 kDa DNA-binding subunit B [K07466]
109823819: LOW QUALITY PROTEIN: DNA mismatch repair protein MLH1 [K08734]
109822519: DNA mismatch repair protein MSH2 [K08735]
109819808: DNA mismatch repair protein MSH3 [K08736]
109827295: DNA mismatch repair protein MSH7 isoform X1 [K08737]
109845173: DNA mismatch repair protein MSH6 isoform X1 [K08737]
109851315: DNA mismatch repair protein MSH6-like isoform X1 [K08737]
109847448: DNA mismatch repair protein MLH3 [K08739]
109837420: replication protein A 32 kDa subunit B-like [K10739]
109840439: replication protein A 32 kDa subunit A-like [K10739]
109850670: replication protein A 32 kDa subunit A-like [K10739]
109822023: replication protein A 14 kDa subunit-like [K10740]
109829113: exonuclease 1 isoform X1 [K10746; EC 3.1.-.-]
109834059: exonuclease 1 isoform X1 [K10746; EC 3.1.-.-]
109837785: DNA ligase 1-like isoform X1 [K10747; EC 6.5.1.1, 6.5.1.6, 6.5.1.7]
109843874: replication factor C subunit 1 isoform X1 [K10754]
109837963: LOW QUALITY PROTEIN: replication factor C subunit 2 [K10755]
109838651: replication factor C subunit 2 [K10755]
109832946: replication factor C subunit 3 [K10756]
109837436: replication factor C subunit 3-like [K10756]
109844293: uncharacterized protein LOC109844293 isoform X1 [K10756]
109845383: LOW QUALITY PROTEIN: replication factor C subunit 3 [K10756]
109831817: DNA mismatch repair protein PMS1 isoform X1 [K10858]

Name of this pathway: Mismatch repair - Asparagus officinalis (garden asparagus)
KEGG pathway aof03430
Class: Genetic Information Processing > Replication and repair
